Organism: Pseudomonas putida. Proteins placed by automatic annotation (unreviewed entries).

Sub-pathway: acetyl-CoA from acetate
Step 2 of 2: phosphate acetyltransferase (EC 2.3.1.8). Genes: KF715C_ch9120 (A0A1L7N7P4)
  acetyl-CoA + phosphate = acetyl phosphate + CoA [RHEA:19521]

Pathway: acetyl-CoA biosynthesis (metabolic intermediate biosynthesis) in Pseudomonas putida.
